IMP biosynthesis via salvage pathway in Photobacterium aquimaris

Class: Purine metabolism. Proteins placed by automatic annotation (unreviewed entries).

Sub-pathway: IMP from hypoxanthine
Step 1 of 1: hypoxanthine phosphoribosyltransferase (EC 2.4.2.8). Genes: hpt (PAQU9191_02538, A0A1A6TNB8)
  IMP + diphosphate = hypoxanthine + 5-phospho-alpha-D-ribose 1-diphosphate [RHEA:17973]
  GMP + diphosphate = guanine + 5-phospho-alpha-D-ribose 1-diphosphate [RHEA:25424]

Sub-pathway: IMP from inosine
Step 1 of 1: inosine kinase (EC 2.7.1.73). Genes: gsk_1 (PAQU9191_00217, A0A1B8I283), gsk_2 (PAQU9191_00673, A0A1Y6KTC6)
  inosine + ATP = IMP + ADP + H(+) [RHEA:21140]
  guanosine + ATP = GMP + ADP + H(+) [RHEA:27710]
